Spermidine biosynthesis in Streptomyces liliifuscus

Class: Amine and polyamine biosynthesis. Proteins placed by automatic annotation (unreviewed entries).

Sub-pathway: spermidine from putrescine
Step 1 of 1: spermidine synthase (EC 2.5.1.16). Genes: speE (JEQ17_25125, A0A7T7I7C5)
  S-adenosyl 3-(methylsulfanyl)propylamine + putrescine = S-methyl-5'-thioadenosine + spermidine + H(+) [RHEA:12721]
